# Purine metabolism - Anguilla anguilla (European eel)
KEGG pathway aang00230
Organism: Anguilla anguilla (European eel) (Eukaryotes > Animals > Fishes > other Teleostei)
The steps and any description are KEGG's general ones. This genome's genes are matched to them by orthology.
Class: Metabolism > Nucleotide metabolism

De novo purine biosynthesis, PRPP + glutamine => IMP (module M00048, complete in this genome)
Step 1: 5-Phospho-alpha-D-ribose 1-diphosphate + L-Glutamine => 5-Phosphoribosylamine. 5-Phosphoribosylamine + Diphosphate + L-Glutamate <=> L-Glutamine + 5-Phospho-alpha-D-ribose 1-diphosphate + H2O (R01072, EC 2.4.2.14). Catalysed by amidophosphoribosyltransferase: ppat (118225699).
Step 2: 5-Phosphoribosylamine => 5'-Phosphoribosylglycinamide. ATP + 5-Phosphoribosylamine + Glycine <=> ADP + Orthophosphate + 5'-Phosphoribosylglycinamide (R04144, EC 6.3.4.13). Catalysed by phosphoribosylamine--glycine ligase / phosphoribosylglycinamide formyltransferase / phosphoribosylformylglycinamidine cyclo-ligase: gart (118214096).
Step 3: 5'-Phosphoribosylglycinamide => 5'-Phosphoribosyl-N-formylglycinamide. 10-Formyltetrahydrofolate + 5'-Phosphoribosylglycinamide <=> Tetrahydrofolate + 5'-Phosphoribosyl-N-formylglycinamide (R04325, EC 2.1.2.2). Catalysed by phosphoribosylamine--glycine ligase / phosphoribosylglycinamide formyltransferase / phosphoribosylformylglycinamidine cyclo-ligase: gart.
Step 4: 5'-Phosphoribosyl-N-formylglycinamide => 2-(Formamido)-N1-(5'-phosphoribosyl)acetamidine. ATP + 5'-Phosphoribosyl-N-formylglycinamide + L-Glutamine + H2O <=> ADP + Orthophosphate + 2-(Formamido)-N1-(5'-phosphoribosyl)acetamidine + L-Glutamate (R04463, EC 6.3.5.3). Catalysed by phosphoribosylformylglycinamidine synthase: pfas (118226415).
Step 5: 2-(Formamido)-N1-(5'-phosphoribosyl)acetamidine => Aminoimidazole ribotide. ATP + 2-(Formamido)-N1-(5'-phosphoribosyl)acetamidine <=> ADP + Orthophosphate + Aminoimidazole ribotide (R04208, EC 6.3.3.1). Catalysed by phosphoribosylamine--glycine ligase / phosphoribosylglycinamide formyltransferase / phosphoribosylformylglycinamidine cyclo-ligase: gart.
Step 6: Aminoimidazole ribotide => 5-Carboxyamino-1-(5-phospho-D-ribosyl)imidazole. Reaction R07404. No gene is listed for this step.
Step 7: 5-Carboxyamino-1-(5-phospho-D-ribosyl)imidazole <=> 1-(5-Phospho-D-ribosyl)-5-amino-4-imidazolecarboxylate. Reaction R07405. No gene is listed for this step.
- Alternative to steps 6-7: Aminoimidazole ribotide <=> 1-(5-Phospho-D-ribosyl)-5-amino-4-imidazolecarboxylate. 1-(5-Phospho-D-ribosyl)-5-amino-4-imidazolecarboxylate <=> Aminoimidazole ribotide + CO2 (R04209, EC 4.1.1.21). Catalysed by phosphoribosylaminoimidazole carboxylase / phosphoribosylaminoimidazole-succinocarboxamide synthase: paics (118225698).
Step 8: 1-(5-Phospho-D-ribosyl)-5-amino-4-imidazolecarboxylate <=> 1-(5'-Phosphoribosyl)-5-amino-4-(N-succinocarboxamide)-imidazole. ATP + 1-(5-Phospho-D-ribosyl)-5-amino-4-imidazolecarboxylate + L-Aspartate <=> ADP + Orthophosphate + 1-(5'-Phosphoribosyl)-5-amino-4-(N-succinocarboxamide)-imidazole (R04591, EC 6.3.2.6). Catalysed by phosphoribosylaminoimidazole carboxylase / phosphoribosylaminoimidazole-succinocarboxamide synthase: paics.
Step 9: 1-(5'-Phosphoribosyl)-5-amino-4-(N-succinocarboxamide)-imidazole <=> 1-(5'-Phosphoribosyl)-5-amino-4-imidazolecarboxamide. 1-(5'-Phosphoribosyl)-5-amino-4-(N-succinocarboxamide)-imidazole <=> Fumarate + 1-(5'-Phosphoribosyl)-5-amino-4-imidazolecarboxamide (R04559, EC 4.3.2.2). Catalysed by adenylosuccinate lyase: adsl (118217312).
Step 10: 1-(5'-Phosphoribosyl)-5-amino-4-imidazolecarboxamide => 1-(5'-Phosphoribosyl)-5-formamido-4-imidazolecarboxamide. 10-Formyltetrahydrofolate + 1-(5'-Phosphoribosyl)-5-amino-4-imidazolecarboxamide <=> Tetrahydrofolate + 1-(5'-Phosphoribosyl)-5-formamido-4-imidazolecarboxamide (R04560, EC 2.1.2.3). Catalysed by phosphoribosylaminoimidazolecarboxamide formyltransferase / IMP cyclohydrolase: atic (118222969).
Step 11: 1-(5'-Phosphoribosyl)-5-formamido-4-imidazolecarboxamide <=> IMP. IMP + H2O <=> 1-(5'-Phosphoribosyl)-5-formamido-4-imidazolecarboxamide (R01127, EC 3.5.4.10). Catalysed by phosphoribosylaminoimidazolecarboxamide formyltransferase / IMP cyclohydrolase: atic.

Adenine ribonucleotide degradation, AMP => Urate (module M00958, complete in this genome)
Step 1: AMP => IMP. AMP + H2O <=> IMP + Ammonia (R00181, EC 3.5.4.6). Catalysed by AMP deaminase: 118211132, ampd2b (118207287), ampd1 (118207874), ampd3a (118227064).
Step 2: IMP => Inosine. IMP + H2O <=> Inosine + Orthophosphate (R01126, EC 3.1.3.5). Catalysed by 5'-nucleotidase: 118215249, 118230773, nt5c2a (118218465), 118206924, 118212972, 118219896, 118233332, nt5c2b (118220533), nt5c1aa (118233837); 5'-nucleotidase: nt5e (118228993), 118232105.
Step 3: From the substrate of step 1: AMP => Adenosine. AMP + H2O <=> Adenosine + Orthophosphate (R00183, EC 3.1.3.5). Catalysed by 5'-nucleotidase: 118215249, 118230773, nt5c2a, 118206924, 118212972, 118219896, 118233332, nt5c2b, nt5c1aa; 5'-nucleotidase: nt5e, 118232105.
Step 4: Adenosine => Inosine. Adenosine + H2O <=> Inosine + Ammonia (R01560, EC 3.5.4.4). Catalysed by adenosine deaminase: 118211093, ada (118207356); purine-nucleoside/S-methyl-5'-thioadenosine phosphorylase / adenosine deaminase: lacc1 (118214441); adenosine deaminase CECR1: 118231524, 118231924.
Step 5: Inosine <=> Hypoxanthine. Inosine + Orthophosphate <=> Hypoxanthine + alpha-D-Ribose 1-phosphate (R01863, EC 2.4.2.1). Catalysed by purine-nucleoside phosphorylase: pnp6 (118228509), pnp4a (118211536), pnp4b (118220549), 118234032; purine-nucleoside/S-methyl-5'-thioadenosine phosphorylase / adenosine deaminase: lacc1.
Step 6: Hypoxanthine => Xanthine. Hypoxanthine + NAD+ + H2O <=> Xanthine + NADH + H+ (R01768, EC 1.17.1.4). Catalysed by xanthine dehydrogenase/oxidase: 118223068. Alternatively: Hypoxanthine + Oxygen + H2O <=> Xanthine + Hydrogen peroxide (R01769, EC 1.17.3.2). Catalysed by xanthine dehydrogenase/oxidase: 118223068.
Step 7: Xanthine => Urate. Xanthine + NAD+ + H2O <=> Urate + NADH + H+ (R02103, EC 1.17.1.4). Catalysed by xanthine dehydrogenase/oxidase: 118223068. Alternatively: Xanthine + H2O + Oxygen <=> Urate + Hydrogen peroxide (R02107, EC 1.17.3.2). Catalysed by xanthine dehydrogenase/oxidase: 118223068.

Purine degradation, xanthine => urea (module M00546, complete in this genome)
Step 1: Xanthine => Urate. Reaction R02103 (118223068), as in step 7 of module M00958. Alternatively: Reaction R02107 (118223068), as in step 7 of module M00958.
Step 2: Urate => 5-Hydroxyisourate. Urate + Oxygen + H2O <=> 5-Hydroxyisourate + Hydrogen peroxide (R02106, EC 1.7.3.3). Catalysed by urate oxidase: uox (118225826).
Step 3: 5-Hydroxyisourate => 5-Hydroxy-2-oxo-4-ureido-2,5-dihydro-1H-imidazole-5-carboxylate. 5-Hydroxyisourate + H2O <=> 5-Hydroxy-2-oxo-4-ureido-2,5-dihydro-1H-imidazole-5-carboxylate (R06601, EC 3.5.2.17). Catalysed by 5-hydroxyisourate hydrolase: 118215783.
Step 4: 5-Hydroxy-2-oxo-4-ureido-2,5-dihydro-1H-imidazole-5-carboxylate => (S)-Allantoin. 5-Hydroxy-2-oxo-4-ureido-2,5-dihydro-1H-imidazole-5-carboxylate <=> (S)-Allantoin + CO2 (R06604, EC 4.1.1.97). Catalysed by 2-oxo-4-hydroxy-4-carboxy-5-ureidoimidazoline decarboxylase: urad (118219873).
Step 5: (S)-Allantoin <=> Allantoate. (S)-Allantoin + H2O <=> Allantoate (R02425, EC 3.5.2.5). Catalysed by allantoinase: zgc:103559 (118225344).
Step 6: Allantoate <=> Urea. Allantoate + H2O <=> (S)-Ureidoglycolate + Urea (R02422, EC 3.5.3.4). Catalysed by allantoicase: allc (118230759).

Adenine ribonucleotide biosynthesis, IMP => ADP,ATP (module M00049, complete in this genome)
Step 1: IMP => N6-(1,2-Dicarboxyethyl)-AMP. GTP + IMP + L-Aspartate <=> GDP + Orthophosphate + N6-(1,2-Dicarboxyethyl)-AMP (R01135, EC 6.3.4.4). Catalysed by adenylosuccinate synthase: 118229024, 118217702, adss2l (118224338), 118221487.
Step 2: N6-(1,2-Dicarboxyethyl)-AMP => AMP. N6-(1,2-Dicarboxyethyl)-AMP <=> Fumarate + AMP (R01083, EC 4.3.2.2). Catalysed by adenylosuccinate lyase: adsl.
Step 3: AMP <=> ADP. ATP + AMP <=> 2 ADP (R00127, EC 2.7.4.3). Catalysed by adenylate kinase: 118229044, ak5 (118230470), ak5l (118206525), ak1 (118212088), ak7b (118225425), ak4 (118225687), 118226595, ak2 (118233420), ak8 (118237072); adenylate kinase: ak6 (118206283); adenylate/nucleoside-diphosphate kinase: ak9 (118229720). Alternatively: Nucleoside triphosphate + AMP <=> NDP + ADP (R00333, EC 2.7.4.10). Catalysed by nucleoside-triphosphate--adenylate kinase: ak3 (118212605).
Step 4: ADP <=> ATP. ATP + NDP <=> ADP + Nucleoside triphosphate (R00331, EC 2.7.4.6). Catalysed by nucleoside-diphosphate kinase: nme6 (118229139), 118217190, nme3 (118217322), 118217333, 118220294, nme7 (118214170), nme2a (118220807); adenylate/nucleoside-diphosphate kinase: ak9.

Guanine ribonucleotide biosynthesis, IMP => GDP,GTP (module M00050, complete in this genome)
Step 1: IMP => Xanthosine 5'-phosphate. IMP + NAD+ + H2O <=> Xanthosine 5'-phosphate + NADH + H+ (R01130, EC 1.1.1.205). Catalysed by IMP dehydrogenase: 118219276, impdh2 (118208687).
Step 2: Xanthosine 5'-phosphate => GMP. ATP + Xanthosine 5'-phosphate + Ammonia <=> AMP + Diphosphate + GMP (R01230, EC 6.3.5.2). Catalysed by GMP synthase (glutamine-hydrolysing): gmps (118209534), 118229665. Alternatively: ATP + Xanthosine 5'-phosphate + L-Glutamine + H2O <=> AMP + Diphosphate + GMP + L-Glutamate (R01231, EC 6.3.5.2). Catalysed by GMP synthase (glutamine-hydrolysing): gmps, 118229665.
Step 3: GMP <=> GDP. ATP + GMP <=> ADP + GDP (R00332, EC 2.7.4.8). Catalysed by guanylate kinase: guk1a (118233328).
Step 4: GDP <=> GTP. ATP + GDP <=> ADP + GTP (R00330, EC 2.7.4.6). Catalysed by nucleoside-diphosphate kinase: nme6, 118217190, nme3, 118217333, 118220294, nme7, nme2a; adenylate/nucleoside-diphosphate kinase: ak9.

Guanine ribonucleotide degradation, GMP => Urate (module M00959, complete in this genome)
Step 1: GMP => Guanosine. GMP + H2O <=> Guanosine + Orthophosphate (R01227, EC 3.1.3.5). Catalysed by 5'-nucleotidase: 118215249, 118230773, nt5c2a, 118206924, 118212972, 118219896, 118233332, nt5c2b, nt5c1aa; 5'-nucleotidase: nt5e, 118232105.
Step 2: Guanosine <=> Guanine. Guanosine + Orthophosphate <=> Guanine + alpha-D-Ribose 1-phosphate (R02147, EC 2.4.2.1). Catalysed by purine-nucleoside phosphorylase: pnp6, pnp4a, pnp4b, 118234032; purine-nucleoside/S-methyl-5'-thioadenosine phosphorylase / adenosine deaminase: lacc1.
Step 3: Guanine => Xanthine. Guanine + H2O <=> Xanthine + Ammonia (R01676, EC 3.5.4.3). Catalysed by guanine deaminase: gda (118237214).
Step 4: Xanthine => Urate. Reaction R02103 (118223068), as in step 7 of module M00958. Alternatively: Reaction R02107 (118223068), as in step 7 of module M00958.

Deoxyribonucleotide biosynthesis, ADP/GDP/CDP/UDP => dATP/dGTP/dCTP/dUTP (module M00053, complete in this genome)
Step 1: ADP => dADP. dADP + Thioredoxin disulfide + H2O <=> Thioredoxin + ADP (R02017, EC 1.17.4.1). Catalysed by ribonucleoside-diphosphate reductase subunit M1: rrm1 (118236069); ribonucleoside-diphosphate reductase subunit M2: 118230138, rrm2b (118234113), 118221731.
Step 2: dADP <=> dATP. ATP + dADP <=> ADP + dATP (R01137, EC 2.7.4.6). Catalysed by nucleoside-diphosphate kinase: nme6, 118217190, nme3, 118217333, 118220294, nme7, nme2a; adenylate/nucleoside-diphosphate kinase: ak9.
Step 3: New starting compound: GDP => dGDP. dGDP + Thioredoxin disulfide + H2O <=> GDP + Thioredoxin (R02019, EC 1.17.4.1). Catalysed by ribonucleoside-diphosphate reductase subunit M1: rrm1; ribonucleoside-diphosphate reductase subunit M2: 118230138, rrm2b, 118221731.
Step 4: dGDP <=> dGTP. ATP + dGDP <=> ADP + dGTP (R01857, EC 2.7.4.6). Catalysed by nucleoside-diphosphate kinase: nme6, 118217190, nme3, 118217333, 118220294, nme7, nme2a; adenylate/nucleoside-diphosphate kinase: ak9.
Step 5: New starting compound: CDP => dCDP. dCDP + Thioredoxin disulfide + H2O <=> Thioredoxin + CDP (R02024, EC 1.17.4.1). Catalysed by ribonucleoside-diphosphate reductase subunit M1: rrm1; ribonucleoside-diphosphate reductase subunit M2: 118230138, rrm2b, 118221731.
Step 6: dCDP => dCTP. ATP + dCDP <=> ADP + dCTP (R02326, EC 2.7.4.6). Catalysed by nucleoside-diphosphate kinase: nme6, 118217190, nme3, 118217333, 118220294, nme7, nme2a; adenylate/nucleoside-diphosphate kinase: ak9.
Step 7: New starting compound: UDP => dUDP. dUDP + Thioredoxin disulfide + H2O <=> Thioredoxin + UDP (R02018, EC 1.17.4.1). Catalysed by ribonucleoside-diphosphate reductase subunit M1: rrm1; ribonucleoside-diphosphate reductase subunit M2: 118230138, rrm2b, 118221731.
Step 8: dUDP => dUTP. ATP + dUDP <=> ADP + dUTP (R02331, EC 2.7.4.6). Catalysed by nucleoside-diphosphate kinase: nme6, 118217190, nme3, 118217333, 118220294, nme7, nme2a; adenylate/nucleoside-diphosphate kinase: ak9.

Further reactions
- D-Ribose 5-phosphate => 5-Phospho-alpha-D-ribose 1-diphosphate. ATP + D-Ribose 5-phosphate <=> AMP + 5-Phospho-alpha-D-ribose 1-diphosphate (R01049, EC 2.7.6.1). Catalysed by ribose-phosphate pyrophosphokinase: prps1b (118223074), prps1a (118236016), 118214591.
- 1-(5'-Phosphoribosyl)-5-amino-4-imidazolecarboxamide <=> 5-Amino-4-imidazolecarboxyamide. 1-(5'-Phosphoribosyl)-5-amino-4-imidazolecarboxamide + Diphosphate <=> 5-Amino-4-imidazolecarboxyamide + 5-Phospho-alpha-D-ribose 1-diphosphate (R04378, EC 2.4.2.7). Catalysed by adenine phosphoribosyltransferase: aprt (118227542).
- Hypoxanthine => IMP. IMP + Diphosphate <=> Hypoxanthine + 5-Phospho-alpha-D-ribose 1-diphosphate (R01132, EC 2.4.2.8). Catalysed by hypoxanthine phosphoribosyltransferase: 118235635, hprt1 (118224136), hprt1l (118214866).
- Adenine <=> Deoxyadenosine. Deoxyadenosine + Orthophosphate <=> Adenine + 2-Deoxy-D-ribose 1-phosphate (R02557, EC 2.4.2.1). Catalysed by purine-nucleoside phosphorylase: pnp6, pnp4a, pnp4b, 118234032.
- Deoxyadenosine => dAMP. ATP + Deoxyadenosine <=> ADP + dAMP (R02089, EC 2.7.1.76). Catalysed by deoxycitidine/deoxyadenosine/deoxyguanosine kinase: dguok (118206364), dck (118212334), zgc:110540 (118234953).
- dAMP <=> dADP. ATP + dAMP <=> ADP + dADP (R01547, EC 2.7.4.3). Catalysed by adenylate kinase: 118229044, ak5, ak5l, ak1, ak7b, ak4, 118226595, ak2, ak8; adenylate kinase: ak6; adenylate/nucleoside-diphosphate kinase: ak9.
- dAMP <=> Deoxyadenosine. dAMP + H2O <=> Deoxyadenosine + Orthophosphate (R02088, EC 3.1.3.5, 3.1.3.89). Catalysed by 5'-nucleotidase: 118215249, 118230773, nt5c2a, 118206924, 118212972, 118219896, 118233332, nt5c2b, nt5c1aa; 5'-deoxynucleotidase: hddc2 (118229825); 5'-nucleotidase: nt5e, 118232105.
- Deoxyadenosine => Deoxyinosine. Deoxyadenosine + H2O <=> Deoxyinosine + Ammonia (R02556, EC 3.5.4.4). Catalysed by adenosine deaminase: 118211093, ada; adenosine deaminase CECR1: 118231524, 118231924.
- Deoxyinosine <=> Hypoxanthine. Deoxyinosine + Orthophosphate <=> Hypoxanthine + 2-Deoxy-D-ribose 1-phosphate (R02748, EC 2.4.2.1). Catalysed by purine-nucleoside phosphorylase: pnp6, pnp4a, pnp4b, 118234032.
- Adenine => 8-Hydroxyadenine. Adenine + NAD+ + H2O <=> 8-Hydroxyadenine + NADH + H+ (R12987, EC 1.17.1.4). Catalysed by xanthine dehydrogenase/oxidase: 118223068.
- 8-Hydroxyadenine => 2,8-Dihydroxyadenine. 8-Hydroxyadenine + NAD+ + H2O <=> 2,8-Dihydroxyadenine + NADH + H+ (R12988, EC 1.17.1.4). Catalysed by xanthine dehydrogenase/oxidase: 118223068.
- 8-Hydroxyadenine => 2,8-Dihydroxyadenine. 8-Hydroxyadenine + H2O + Oxygen <=> 2,8-Dihydroxyadenine + Hydrogen peroxide (R12990, EC 1.17.3.2). Catalysed by xanthine dehydrogenase/oxidase: 118223068.
- Adenine => 8-Hydroxyadenine. Adenine + H2O + Oxygen <=> 8-Hydroxyadenine + Hydrogen peroxide (R12989, EC 1.17.3.2). Catalysed by xanthine dehydrogenase/oxidase: 118223068.
- AMP <=> Adenine. AMP + Diphosphate <=> Adenine + 5-Phospho-alpha-D-ribose 1-diphosphate (R00190, EC 2.4.2.7). Catalysed by adenine phosphoribosyltransferase: aprt.
- Adenosine <=> AMP. ATP + Adenosine <=> ADP + AMP (R00185, EC 2.7.1.20). Catalysed by adenosine kinase: 118218076, 118221614.
- Adenosine <=> Adenine. Adenosine + Orthophosphate <=> Adenine + alpha-D-Ribose 1-phosphate (R01561, EC 2.4.2.1). Catalysed by purine-nucleoside phosphorylase: pnp6, pnp4a, pnp4b, 118234032; purine-nucleoside/S-methyl-5'-thioadenosine phosphorylase / adenosine deaminase: lacc1.
- Xanthine => Xanthosine 5'-phosphate. Xanthosine 5'-phosphate + Diphosphate <=> Xanthine + 5-Phospho-alpha-D-ribose 1-diphosphate (R02142, EC 2.4.2.8). Catalysed by hypoxanthine phosphoribosyltransferase: 118235635, hprt1, hprt1l.
- Xanthosine 5'-phosphate => Xanthosine. Xanthosine 5'-phosphate + H2O <=> Xanthosine + Orthophosphate (R02719, EC 3.1.3.5). Catalysed by 5'-nucleotidase: 118215249, 118230773, nt5c2a, 118206924, 118212972, 118219896, 118233332, nt5c2b, nt5c1aa; 5'-nucleotidase: nt5e, 118232105.
- Xanthosine <=> Xanthine. Xanthosine + Orthophosphate <=> Xanthine + alpha-D-Ribose 1-phosphate (R02297, EC 2.4.2.1). Catalysed by purine-nucleoside phosphorylase: pnp6, pnp4a, pnp4b, 118234032.
- ADP => AMP. ADP + H2O <=> AMP + Orthophosphate (R00122, EC 3.6.1.5). Catalysed by apyrase: entpd3 (118212342), entpd1 (118221372), entpd8 (118237352).
- P1,P4-Bis(5'-adenosyl)tetraphosphate => ATP. P1,P4-Bis(5'-adenosyl)tetraphosphate + H2O <=> ATP + AMP (R00184, EC 3.6.1.17). Catalysed by bis(5'-nucleosidyl)-tetraphosphatase: nudt2 (118212079).
- ATP => ADP. ATP + H2O <=> ADP + Orthophosphate (R00086, EC 3.6.1.15, 3.6.1.5, 3.6.1.-). Catalysed by adenosinetriphosphatase: 118206832, 118213452; apyrase: entpd3, entpd1, entpd8; nucleoside-triphosphatase: ntpcr (118217685).
- ATP => AMP. ATP + H2O <=> AMP + Diphosphate (R00087, EC 3.6.1.9). Catalysed by ectonucleotide pyrophosphatase/phosphodiesterase family member 1/3: 118209699, enpp1 (118230740).
- ATP => 3',5'-Cyclic AMP. ATP <=> 3',5'-Cyclic AMP + Diphosphate (R00089, EC 4.6.1.1). Catalysed by adenylate cyclase 1: adcy1a (118224561), 118233055; adenylate cyclase 2: adcy2a (118225550), adcy2b (118234313); adenylate cyclase 3: 118228793, adcy3a (118207103); adenylate cyclase 5: adcy5 (118223221); adenylate cyclase 6: 118208186; adenylate cyclase 7: 118227441, adcy7 (118215074); adenylate cyclase 8: si:dkey-206f10.1 (118229366), adcy8 (118234492); adenylate cyclase 9: 118217014, 118219851.
- 3',5'-Cyclic AMP => AMP. 3',5'-Cyclic AMP + H2O <=> AMP (R00191, EC 3.1.4.17, 3.1.4.53). Catalysed by cAMP-specific phosphodiesterase 4: 118228865, 118229712, pde4a (118217193), 118224633, 118206571, pde4ba (118225201), 118212406, 118220558; cGMP-inhibited 3',5'-cyclic phosphodiesterase B: 118227005, 118215024; dual 3',5'-cyclic-AMP and -GMP phosphodiesterase 11: pde11al (118222663), pde11a (118223869); calcium/calmodulin-dependent 3',5'-cyclic nucleotide phosphodiesterase: pde1a (118224264), 118211950, pde1ca (118225468), pde1cb (118232830); cGMP-dependent 3',5'-cyclic phosphodiesterase: pde2a (118209630), 118236738; high affinity cAMP-specific 3',5'-cyclic phosphodiesterase 7: 118230781, pde7a (118226521), 118234498; high affinity cAMP-specific and IBMX-insensitive 3',5'-cyclic phosphodiesterase 8: 118215268, pde8b (118212535), pde8a (118227758); cAMP and cAMP-inhibited cGMP 3',5'-cyclic phosphodiesterase 10: pde10a (118217883); cGMP-inhibited 3',5'-cyclic phosphodiesterase A: 118218741, pde3a (118232644).
- GMP => IMP. IMP + Ammonia + NADP+ <=> GMP + NADPH + H+ (R01134, EC 1.7.1.7). Catalysed by GMP reductase: 118223139, gmpr2 (118232215), gmpr (118233039).
- Guanine => GMP. GMP + Diphosphate <=> Guanine + 5-Phospho-alpha-D-ribose 1-diphosphate (R01229, EC 2.4.2.8). Catalysed by hypoxanthine phosphoribosyltransferase: 118235635, hprt1, hprt1l.
- GDP => GMP. GDP + H2O <=> GMP + Orthophosphate (R00328, EC 3.6.1.5, 3.6.1.6). Catalysed by apyrase: entpd3, entpd1, entpd8; ectonucleoside triphosphate diphosphohydrolase 5/6: 118230418, 118217617, 118218325, entpd5a (118206477); soluble calcium-activated nucleotidase 1: cant1a (118216839), 118221485; ectonucleoside triphosphate diphosphohydrolase 4: entpd4 (118206879).
- dGTP => dGMP. dGTP + H2O <=> dGMP + Diphosphate (R01855, EC 3.6.1.-). Catalysed by XTP/dITP diphosphohydrolase: itpa (118225916).
- dGMP <=> Deoxyguanosine. dGMP + H2O <=> Deoxyguanosine + Orthophosphate (R01968, EC 3.1.3.5, 3.1.3.89). Catalysed by 5'-nucleotidase: 118215249, 118230773, nt5c2a, 118206924, 118212972, 118219896, 118233332, nt5c2b, nt5c1aa; 5'-deoxynucleotidase: hddc2; 5'-nucleotidase: nt5e, 118232105.
- Deoxyguanosine <=> dGMP. ATP + Deoxyguanosine <=> ADP + dGMP (R01967, EC 2.7.1.113). Catalysed by deoxycitidine/deoxyadenosine/deoxyguanosine kinase: dguok, dck, zgc:110540.
- dGMP <=> dGDP. ATP + dGMP <=> ADP + dGDP (R02090, EC 2.7.4.8). Catalysed by guanylate kinase: guk1a.
- N6-Succino-2-amino-2'-deoxyadenylate => dZMP. N6-Succino-2-amino-2'-deoxyadenylate <=> dZMP + Fumarate (R12851, EC 4.3.2.2). Catalysed by adenylosuccinate lyase: adsl.
- dZMP => dZDP. dZMP + ATP <=> dZDP + ADP (R12852, EC 2.7.4.8). Catalysed by guanylate kinase: guk1a.
- dZDP => dZTP. dZDP + ATP <=> dZTP + ADP (R12853, EC 2.7.4.6). Catalysed by nucleoside-diphosphate kinase: nme6, 118217190, nme3, 118217333, 118220294, nme7, nme2a.
- Deoxyguanosine <=> Guanine. Deoxyguanosine + Orthophosphate <=> Guanine + 2-Deoxy-D-ribose 1-phosphate (R01969, EC 2.4.2.1). Catalysed by purine-nucleoside phosphorylase: pnp6, pnp4a, pnp4b, 118234032.
- GTP => GDP. GTP + H2O <=> GDP + Orthophosphate (R00335, EC 3.6.1.5). Catalysed by apyrase: entpd3, entpd1, entpd8.
- GTP => GMP. GTP + H2O <=> GMP + Diphosphate (R00426, EC 3.6.1.9). Catalysed by ectonucleotide pyrophosphatase/phosphodiesterase family member 1/3: 118209699, enpp1.
- Guanosine 3'-diphosphate 5'-triphosphate <=> Guanosine 3',5'-bis(diphosphate). Guanosine 3'-diphosphate 5'-triphosphate + H2O <=> Guanosine 3',5'-bis(diphosphate) + Orthophosphate (R03409, EC 3.6.1.11). Catalysed by exopolyphosphatase: prune1 (118215304), 118233947.
- Guanosine 3',5'-bis(diphosphate) <=> GDP. Guanosine 3',5'-bis(diphosphate) + H2O <=> GDP + Diphosphate (R00336, EC 3.1.7.2). Catalysed by guanosine-3',5'-bis(diphosphate) 3'-pyrophosphohydrolase: hddc3 (118228113).
- GTP => 3',5'-Cyclic GMP. GTP <=> 3',5'-Cyclic GMP + Diphosphate (R00434, EC 4.6.1.1, 4.6.1.2). Catalysed by guanylate cyclase, other: 118222645, 118224046; adenylate cyclase 1: adcy1a, 118233055; adenylate cyclase 2: adcy2a, adcy2b; adenylate cyclase 3: 118228793, adcy3a; adenylate cyclase 5: adcy5; adenylate cyclase 6: 118208186; adenylate cyclase 7: 118227441, adcy7; adenylate cyclase 8: si:dkey-206f10.1, adcy8; adenylate cyclase 9: 118217014, 118219851; guanylate cyclase soluble subunit alpha: 118231281, gucy1a1 (118227037), gucy1a2 (118209281); guanylate cyclase soluble subunit beta: gucy1b2 (118222555), gucy1b1 (118226763), 118209193; heat-stable enterotoxin receptor: gucy2c (118216790), si:ch73-139e5.4 (118220888); guanylate cyclase 2D/E: gucy2d (118236272), 118223909; guanylate cyclase 2F: gucy2f (118209972), gc2 (118234973), 118236627; atrial natriuretic peptide receptor 1: npr1b (118225106), 118234391; atrial natriuretic peptide receptor 2: 118225167, 118232595, 118213044; guanylate cyclase 2G: gucy2g (118219228).
- 3',5'-Cyclic GMP => GMP. 3',5'-Cyclic GMP + H2O <=> GMP (R01234, EC 3.1.4.17, 3.1.4.35). Catalysed by rod cGMP-specific 3',5'-cyclic phosphodiesterase subunit alpha: pde6a (118223626); cGMP-inhibited 3',5'-cyclic phosphodiesterase B: 118227005, 118215024; dual 3',5'-cyclic-AMP and -GMP phosphodiesterase 11: pde11al, pde11a; calcium/calmodulin-dependent 3',5'-cyclic nucleotide phosphodiesterase: pde1a, 118211950, pde1ca, pde1cb; rod cGMP-specific 3',5'-cyclic phosphodiesterase subunit beta: pde6b (118213459); cone cGMP-specific 3',5'-cyclic phosphodiesterase subunit alpha': 118218300, pde6c (118221298); retinal rod rhodopsin-sensitive cGMP 3',5'-cyclic phosphodiesterase subunit delta: pde6d (118224773); retinal rod rhodopsin-sensitive cGMP 3',5'-cyclic phosphodiesterase subunit gamma: 118217275, pde6gb (118221458); retinal cone rhodopsin-sensitive cGMP 3',5'-cyclic phosphodiesterase subunit gamma: 118217126, 118219900; high affinity cGMP-specific 3',5'-cyclic phosphodiesterase 9: 118235135, pde9a (118223111), 118223442, 118213843; cGMP-specific 3',5'-cyclic phosphodiesterase: pde5ab (118232042); cGMP-dependent 3',5'-cyclic phosphodiesterase: pde2a, 118236738; cAMP and cAMP-inhibited cGMP 3',5'-cyclic phosphodiesterase 10: pde10a; cGMP-inhibited 3',5'-cyclic phosphodiesterase A: 118218741, pde3a.
- GTP => P1,P4-Bis(5'-guanosyl) tetraphosphate. P1,P4-Bis(5'-guanosyl) tetraphosphate + H2O <=> GTP + GMP (R01232, EC 3.6.1.17). Catalysed by bis(5'-nucleosidyl)-tetraphosphatase: nudt2.
- P1,P3-Bis(5'-adenosyl) triphosphate => ADP. P1,P3-Bis(5'-adenosyl) triphosphate + H2O <=> ADP + AMP (R00187, EC 3.6.1.29). Catalysed by bis(5'-adenosyl)-triphosphatase: fhit (118211851); ectonucleotide pyrophosphatase/phosphodiesterase family member 4: enpp4 (118229973).
- ITP => IDP. ITP + H2O <=> IDP + Orthophosphate (R00719, EC 3.6.1.5). Catalysed by apyrase: entpd3, entpd1, entpd8.
- IDP <=> ITP. ATP + IDP <=> ADP + ITP (R00722, EC 2.7.4.6). Catalysed by nucleoside-diphosphate kinase: nme6, 118217190, nme3, 118217333, 118220294, nme7, nme2a; adenylate/nucleoside-diphosphate kinase: ak9.
- ITP => IMP. ITP + H2O <=> IMP + Diphosphate (R00720, EC 3.6.1.66). Catalysed by XTP/dITP diphosphohydrolase: itpa.
- IDP => IMP. IDP + H2O <=> IMP + Orthophosphate (R00961, EC 3.6.1.5, 3.6.1.6, 3.6.1.64). Catalysed by apyrase: entpd3, entpd1, entpd8; ectonucleoside triphosphate diphosphohydrolase 5/6: 118230418, 118217617, 118218325, entpd5a; soluble calcium-activated nucleotidase 1: cant1a, 118221485; ectonucleoside triphosphate diphosphohydrolase 4: entpd4; U8 snoRNA-decapping enzyme: zgc:103759 (118211242).
- ADP-ribose => D-Ribose 5-phosphate. ADP-ribose + H2O <=> AMP + D-Ribose 5-phosphate (R01054, EC 3.6.1.13, 3.6.1.53). Catalysed by manganese-dependent ADP-ribose/CDP-alcohol diphosphatase: adprm (118220164); ADP-ribose diphosphatase / 8-oxo-dGDP phosphatase / ADP-D-ribose pyrophosphorylase: nudt5 (118231645); ADP-ribose diphosphatase: nudt9 (118216744).
- alpha-D-Ribose 1-phosphate <=> D-Ribose 5-phosphate (R01057, EC 5.4.2.2, 5.4.2.7). Catalysed by phosphoglucomutase: 118230357, pgm1 (118226301); phosphoglucomutase / phosphopentomutase: pgm2 (118226794).
- P1,P4-Bis(5'-xanthosyl) tetraphosphate => XTP. P1,P4-Bis(5'-xanthosyl) tetraphosphate + H2O <=> XTP + Xanthosine 5'-phosphate (R02805, EC 3.6.1.17). Catalysed by bis(5'-nucleosidyl)-tetraphosphatase: nudt2.
- XTP => Xanthosine 5'-phosphate. XTP + H2O <=> Xanthosine 5'-phosphate + Diphosphate (R02720, EC 3.6.1.66). Catalysed by XTP/dITP diphosphohydrolase: itpa.
- dIDP <=> dITP. ATP + dIDP <=> ADP + dITP (R03530, EC 2.7.4.6). Catalysed by nucleoside-diphosphate kinase: nme6, 118217190, nme3, 118217333, 118220294, nme7, nme2a; adenylate/nucleoside-diphosphate kinase: ak9.
- dITP => 2'-Deoxyinosine 5'-phosphate. dITP + H2O <=> 2'-Deoxyinosine 5'-phosphate + Diphosphate (R03531, EC 3.6.1.66). Catalysed by XTP/dITP diphosphohydrolase: itpa.
- dIDP => 2'-Deoxyinosine 5'-phosphate. dIDP + H2O <=> 2'-Deoxyinosine 5'-phosphate + Orthophosphate (R10235, EC 3.6.1.64). Catalysed by U8 snoRNA-decapping enzyme: zgc:103759.
- Sulfate => Adenylyl sulfate. ATP + Sulfate <=> Diphosphate + Adenylyl sulfate (R00529, EC 2.7.7.4). Catalysed by 3'-phosphoadenosine 5'-phosphosulfate synthase: papss2b (118220704), papss1 (118227699).
- Adenylyl sulfate => 3'-Phosphoadenylyl sulfate. ATP + Adenylyl sulfate <=> ADP + 3'-Phosphoadenylyl sulfate (R00509, EC 2.7.1.25). Catalysed by 3'-phosphoadenosine 5'-phosphosulfate synthase: papss2b, papss1.

Compounds on the reference map, across all species
ATP; ADP; CO2; Ammonia; AMP; GDP; Glycine; DNA; GTP; RNA; Glyoxylate; 3'-Phosphoadenylyl sulfate; Adenosine 3',5'-bisphosphate; Sulfate; L-Glutamine; ITP; Urea; IDP; D-Ribose 5-phosphate; 5-Phospho-alpha-D-ribose 1-diphosphate; IMP; dATP; GMP; Adenine; Carbamoyl phosphate; dADP; Oxalate; Adenosine; Adenylyl sulfate; Guanine; Hypoxanthine; dGTP; HCO3-; Inosine; ADP-ribose; Deoxyguanosine; dAMP; dGDP; dGMP; Urate; Xanthine; Guanosine; Allantoate; Deoxyadenosine; 3',5'-Cyclic AMP; (S)-Ureidoglycolate; alpha-D-Ribose 1-phosphate; Xanthosine 5'-phosphate; XTP; Oxalureate; 3',5'-Cyclic GMP; Guanosine 3',5'-bis(diphosphate); P1,P4-Bis(5'-adenosyl)tetraphosphate; P1,P4-Bis(5'-guanosyl) tetraphosphate; dIDP; dITP; 3'-AMP; Oxamate; Xanthosine; (S)-Ureidoglycine; (R)(-)-Allantoin; (S)-Allantoin; 2',3'-Cyclic AMP; N-Formiminoglycine; 5-Phosphoribosylamine; Aminoimidazole ribotide; Adenosine tetraphosphate; Inosine 5'-tetraphosphate; N6-(1,2-Dicarboxyethyl)-AMP; 5'-Phosphoribosylglycinamide; 5-Amino-4-imidazolecarboxyamide; 5'-Phosphoribosyl-N-formylglycinamide; P1,P4-Bis(5'-xanthosyl) tetraphosphate; Guanosine 3'-diphosphate 5'-triphosphate; 2-(Formamido)-N1-(5'-phosphoribosyl)acetamidine; 1-(5'-Phosphoribosyl)-5-amino-4-imidazolecarboxamide; 1-(5'-Phosphoribosyl)-5-formamido-4-imidazolecarboxamide; 1-(5-Phospho-D-ribosyl)-5-amino-4-imidazolecarboxylate; 1-(5'-Phosphoribosyl)-5-amino-4-(N-succinocarboxamide)-imidazole; 5-Aminoimidazole; Deoxyinosine; Urate-3-ribonucleoside; 5-Ureido-4-imidazole carboxylate; 5-Amino-4-imidazole carboxylate; Acetyl adenylate; Guanosine 3'-phosphate; 2',3'-Cyclic GMP; Imidazolone; 2'-Deoxyinosine 5'-phosphate; P1,P3-Bis(5'-adenosyl) triphosphate; 5'-Benzoylphosphoadenosine; 5'-Butyrylphosphoinosine; 5-Hydroxyisourate; 5-Hydroxy-2-oxo-4-ureido-2,5-dihydro-1H-imidazole-5-carboxylate; 5-Carboxyamino-1-(5-phospho-D-ribosyl)imidazole; N6-Succino-2-amino-2'-deoxyadenylate; dZMP; dZDP; dZTP; 8-Hydroxyadenine; 2,8-Dihydroxyadenine

Modules complete in this genome
- De novo purine biosynthesis, PRPP + glutamine => IMP (M00048)
- Adenine ribonucleotide biosynthesis, IMP => ADP,ATP (M00049)
- Guanine ribonucleotide biosynthesis, IMP => GDP,GTP (M00050)
- Deoxyribonucleotide biosynthesis, ADP/GDP/CDP/UDP => dATP/dGTP/dCTP/dUTP (M00053)
- PRPP biosynthesis, ribose-5P => PRPP (M00005)
- Purine degradation, xanthine => urea (M00546)
- Guanine ribonucleotide degradation, GMP => Urate (M00959)
- Adenine ribonucleotide degradation, AMP => Urate (M00958)

Related pathways
- Pentose phosphate pathway; Arginine biosynthesis; Alanine, aspartate and glutamate metabolism; Glycine, serine and threonine metabolism; Histidine metabolism; Glyoxylate and dicarboxylate metabolism; Thiamine metabolism; Riboflavin metabolism; Folate biosynthesis
